(R,R)-butane-2,3-diol biosynthesis in Pseudoselenomonas caprae

Class: Polyol metabolism. Proteins placed by automatic annotation (unreviewed entries).

Sub-pathway: (R,R)-butane-2,3-diol from pyruvate
Step 2 of 3: acetolactate decarboxylase (EC 4.1.1.5). Genes: budA (FZ041_03735, A0A5D6WN90)
  (2S)-2-acetolactate + H(+) = (R)-acetoin + CO2 [RHEA:21580]
